A KEGG organism pathway
Organism: Emticicia oligotrophica (Prokaryotes > Bacteria > Bacteroidota > Emticicia)
Projected from a reference pathway through KEGG orthologs, so not all of it need apply to this organism.
Only part of this genome's gene assignments is listed here.

Genes:
* Emtol_0383: phospholipase C, phosphocholine-specific [K01114; EC 3.1.4.3]
* Emtol_2082: Chorismate binding domain-containing protein [K01657; EC 4.1.3.27]
* Emtol_2084: glutamine amidotransferase of anthranilate synthase [K01658; EC 4.1.3.27]
* Emtol_0668: AMP-dependent synthetase and ligase [K01897; EC 6.2.1.3]
* Emtol_1449: AMP-dependent synthetase and ligase [K01897; EC 6.2.1.3]
* Emtol_1913: AMP-dependent synthetase and ligase [K01897; EC 6.2.1.3]
* Emtol_2119: AMP-dependent synthetase and ligase [K01897; EC 6.2.1.3]
* Emtol_1827: Protein translocase subunit secA [K03070; EC 7.4.2.8]
* Emtol_1062: signal recognition particle protein [K03106; EC 3.6.5.4]
* Emtol_1263: phenazine biosynthesis protein PhzF family [K06998; EC 5.3.3.17]
* Emtol_1423: protein of unknown function DUF606 [K09936]
* Emtol_2483: riboflavin biosynthesis protein RibD [K11752; EC 3.5.4.26, 1.1.1.193]
* Emtol_2467: RND efflux system, outer membrane lipoprotein, NodT family [K18139]
* Emtol_3783: RND efflux system, outer membrane lipoprotein, NodT family [K18139]

The pathway described above: Quorum sensing - Emticicia oligotrophica
KEGG pathway eol02024
Class: Cellular Processes > Cellular community - prokaryotes
